Lipoprotein biosynthesis (signal peptide cleavage) in Lacticaseibacillus paracasei ATCC 334

Class: Protein modification. Proteins placed by automatic annotation (unreviewed entries).

Other members. Genes: lspA (LSEI_1459, Q038Y5)
